Pentose and glucuronate interconversions - Trachymyrmex septentrionalis
KEGG pathway tsep00040
Organism: Trachymyrmex septentrionalis (Eukaryotes > Animals > Insects > Hymenoptera)
The steps and any description are KEGG's general ones. This genome's genes are matched to them by orthology.
Only part of this genome's gene assignments is listed here.
Class: Metabolism > Carbohydrate metabolism

## Glucuronate pathway (uronate pathway) (module M00014, complete in this genome)
1. UDP-glucose <=> UDP-glucuronate. UDP-glucose + H2O + 2 NAD+ <=> UDP-glucuronate + 2 NADH + 2 H+ (R00286, EC 1.1.1.22). Catalysed by UDPglucose 6-dehydrogenase: sgl (108747609).
2. UDP-glucuronate <=> beta-D-Glucuronoside. UDP-glucuronate + ROH <=> UDP + beta-D-Glucuronoside (R01383, EC 2.4.1.17). Catalysed by glucuronosyltransferase: 108746714, 108747095, 108748230, 108750433, 108753813, 108754947.
3. beta-D-Glucuronoside => D-Glucuronate. H2O + beta-D-Glucuronoside <=> D-Glucuronate + Alcohol (R01478, EC 3.2.1.31). Catalysed by beta-glucuronidase: 108747026.
4. D-Glucuronate <=> L-Gulonate. Reaction R01481.
5. L-Gulonate <=> 3-Dehydro-L-gulonate. L-Gulonate + NAD+ <=> 3-Dehydro-L-gulonate + NADH + H+ (R02640, EC 1.1.1.45). Catalysed by L-gulonate 3-dehydrogenase: Had1 (108750732).
6. 3-Dehydro-L-gulonate <=> L-Xylulose. Reaction R01905.
7. L-Xylulose <=> Xylitol. Reaction R01904.
8. Xylitol <=> D-Xylulose. Xylitol + NAD+ <=> D-Xylulose + NADH + H+ (R01896, EC 1.1.1.14). Catalysed by L-iditol 2-dehydrogenase: 108747004.
9. D-Xylulose <=> D-Xylulose 5-phosphate. ATP + D-Xylulose <=> ADP + D-Xylulose 5-phosphate (R01639, EC 2.7.1.17). Catalysed by xylulokinase: 108752756.

## Further reactions
- D-Glucose 1-phosphate => UDP-glucose. UTP + D-Glucose 1-phosphate <=> Diphosphate + UDP-glucose (R00289, EC 2.7.7.9). Catalysed by UTP--glucose-1-phosphate uridylyltransferase: UGP (108752935).
- Xylitol <=> D-Xylose. Xylitol + NADP+ <=> D-Xylose + NADPH + H+ (R01431, EC 1.1.1.21). Catalysed by aldehyde reductase: 108756584.
- D-Xylose => D-Xylonolactone. D-Xylose + NADP+ <=> D-Xylonolactone + NADPH + H+ (R01430, EC 1.1.1.179). Catalysed by dihydrodiol dehydrogenase / D-xylose 1-dehydrogenase (NADP): 108755563.
- D-Ribulose 5-phosphate <=> D-Xylulose 5-phosphate (R01529, EC 5.1.3.1). Catalysed by ribulose-phosphate 3-epimerase: Rpe (108749675).
- D-Ribulose <=> D-Ribulose 5-phosphate. ATP + D-Ribulose <=> ADP + D-Ribulose 5-phosphate (R01526, EC 2.7.1.47). Catalysed by D-ribulokinase: 108750613.
- L-Arabitol <=> L-Arabinose. L-Arabitol + NAD+ <=> L-Arabinose + NADH + H+ (R01758, EC 1.1.1.21). Catalysed by aldehyde reductase: 108756584.
- L-Arabitol <=> L-Arabinose. L-Arabitol + NADP+ <=> L-Arabinose + NADPH + H+ (R01759, EC 1.1.1.21). Catalysed by aldehyde reductase: 108756584.

## Modules complete in this genome
- Glucuronate pathway (uronate pathway) (M00014)
